L-proline degradation into L-glutamate in Glonium stellatum

Class: Amino-acid degradation. Proteins placed by automatic annotation (unreviewed entries).

Sub-pathway: L-glutamate from L-proline
Step 2 of 2: L-glutamate gamma-semialdehyde dehydrogenase (EC 1.2.1.88). Genes: AOQ84DRAFT_389765 (A0A8E2EY40)
  L-glutamate 5-semialdehyde + NAD(+) + H2O = L-glutamate + NADH + 2 H(+) [RHEA:30235]
